UDP-N-acetyl-alpha-D-glucosamine biosynthesis in Erythrobacter longus

Class: Nucleotide-sugar biosynthesis. Proteins placed by automatic annotation (unreviewed entries).

Sub-pathway: UDP-N-acetyl-alpha-D-glucosamine from N-acetyl-alpha-D-glucosamine 1-phosphate
Step 1 of 1: UDP-N-acetylglucosamine diphosphorylase (EC 2.7.7.23); glucosamine-1-phosphate N-acetyltransferase (EC 2.3.1.157). Genes: glmU (EH31_04585, A0A074MER4)
  N-acetyl-alpha-D-glucosamine 1-phosphate + UTP + H(+) = UDP-N-acetyl-alpha-D-glucosamine + diphosphate [RHEA:13509]
  alpha-D-glucosamine 1-phosphate + acetyl-CoA = N-acetyl-alpha-D-glucosamine 1-phosphate + CoA + H(+) [RHEA:13725]
